Organism: Mus musculus (translated from human by orthology)
Evidence: text mining, prediction, high-throughput screens or automatic expansion of pathway diagrams; not curated as such by hand

Text-mined or predicted regulation:
1. Transcription factors without a cited paper, each regulates transcription of [this gene product]: Ctbp2, Suz12 [ENCODE-proximal]; Ctcf, Egr1, Foxa1, Stat1 [PAZAR, DoRothEA confidence D]; Pcgf2 [ReMap, DoRothEA confidence D]

Target: Skor1
Identifier: Q8BX46
Protein name: SKI family transcriptional corepressor 1